Krtap10-1l1
Organism: Rattus norvegicus (translated from human by orthology)
Identifier: M0R5F7

Regulation collected from pathway and interaction resources:
1. Foxp3 regulates transcription of Krtap10-1l1 [HTRIdb; PMID 20554955]
2. Binding partners, no direction known: 2010315B03Rikl [HuRI, IntAct; PMID 25416956, 32296183]; A0A0G2JVK3 [HuRI, IntAct; PMID 25416956, 32296183]; A0A0G2KAB7 [HuRI, IntAct; PMID 25416956, 32296183]; A0A0U1RRY9 [HuRI, IntAct; PMID 25416956, 32296183]; A0A8I5ZQE3 [HuRI, IntAct; PMID 25416956, 32296183]; A0A8I5ZRM8 [HuRI, IntAct; PMID 25416956, 32296183]; A0A8I5ZTB7 [HuRI, IntAct; PMID 25416956, 32296183]; A0A8I6A0B9 [HuRI, IntAct; PMID 25416956, 29892012, 32296183]; A0A8I6A3H2 [HuRI, IntAct; PMID 25416956, 29892012, 32296183]; A0A8I6A8S2 [HuRI, IntAct; PMID 25416956, 32296183]; A0A8I6ABX7 [HuRI, IntAct; PMID 25416956, 29892012, 32296183]; A0A8I6AH24 [HuRI, IntAct; PMID 25416956, 32296183]; A0A8I6GAS1 [HuRI, IntAct; PMID 25416956, 32296183]; A0A8I6GLQ3 [HINT, HuRI, IntAct; PMID 25910212, 25416956, 32296183]; A6HBB5 [HuRI, IntAct; PMID 25416956]; A6HIY5 [HuRI, IntAct; PMID 25416956, 32296183]; A6HN92 [HuRI, IntAct; PMID 25416956, 32296183]; A6I4C2 [HuRI, IntAct; PMID 25416956, 32296183]; A6IWP7 [HuRI, IntAct; PMID 25416956, 32296183]; A6J406 [HuRI, IntAct; PMID 25416956, 32296183]; A6JD10 [HuRI, IntAct; PMID 25416956, 32296183]; A6JDK2 [HuRI, IntAct; PMID 25416956, 32296183]; A6JK76 [HuRI, IntAct; PMID 25416956, 32296183]; A6K0P9 [HuRI, IntAct; PMID 25416956, 32296183]; A6K0T7 [HuRI, IntAct; PMID 25416956, 32296183]; A6KKY0 [HuRI, InnateDB; PMID 25416956]; A6KMN4 [HuRI, IntAct; PMID 32296183]; A6KMN5 [HuRI, IntAct; PMID 25416956, 32296183]; A6KMN9 [HuRI, IntAct; PMID 25416956, 29892012, 32296183]; A6KMP7 [HuRI, IntAct; PMID 25416956, 29892012, 32296183]
3. Binding partners, no direction known: Adamtsl3 [HuRI, IntAct; PMID 25416956, 32296183]; Adamtsl4 [HuRI, IntAct; PMID 25416956, 32296183]; Aldh3b1 [HuRI, InnateDB, IntAct; PMID 25416956, 32296183]; Bex1 [HuRI, IntAct; PMID 25416956, 32296183]; Bex2 [HuRI, IntAct; PMID 25416956, 32296183]; C8h11orf87 [HuRI, IntAct; PMID 25416956, 32296183]; Carhsp1 [HuRI, IntAct; PMID 25416956, 32296183]; Chrd [HuRI, IntAct; PMID 25416956, 32296183]; Chrng [HINT, HuRI, IntAct; PMID 25910212, 25416956, 29892012, 32296183]; Cnnm3 [HuRI, IntAct; PMID 25416956, 32296183]; Col8a1 [HuRI, IntAct; PMID 25416956, 32296183]; D3ZFL2 [HuRI, IntAct; PMID 25416956, 29892012, 32296183]; D3ZG46 [HuRI, IntAct; PMID 25416956, 29892012, 32296183]; D3ZNY7 [HuRI, IntAct; PMID 25416956, 32296183]; Dhrs1 [HuRI, IntAct; PMID 25416956, 32296183]; Dhx57 [HuRI, IntAct; PMID 25416956, 32296183]; Dmrt3 [HuRI, IntAct; PMID 25416956, 32296183]; Dock2 [HuRI, IntAct; PMID 25416956, 32296183]; ENSRNOG00000068861 [HuRI, IntAct; PMID 25416956, 32296183]; Fars2 [HuRI, IntAct; PMID 25416956, 32296183]; Fbxw5 [HuRI, IntAct; PMID 25416956, 32296183]; Glrx3 [HuRI, IntAct; PMID 25416956, 32296183]; Hhex [HuRI, IntAct; PMID 25416956, 32296183]; Hpcal1 [HuRI, IntAct; PMID 25416956, 32296183]; Hsd3b7 [HuRI, IntAct; PMID 25416956, 32296183]; Igsf8 [HuRI, IntAct; PMID 25416956, 32296183]; Josd1 [HuRI, IntAct; PMID 25416956, 32296183]; Klhl38 [HuRI, IntAct; PMID 25416956, 32296183]; Krt20 [HuRI, IntAct; PMID 25416956, 32296183]; Krtap10-1 [HuRI, IntAct; PMID 25416956, 32296183]
4. Binding partners, no direction known: Krtap10-10l2 [HuRI, IntAct; PMID 25416956, 32296183]; Krtap10-1l1 [HuRI, IntAct; PMID 25416956, 32296183]; Krtap10-8l1 [HuRI, IntAct; PMID 25416956, 32296183]; Krtap10-9 [HuRI, IntAct; PMID 25416956, 32296183]; Krtap3-2 [HuRI, IntAct; PMID 25416956, 32296183]; LOC100909494 [HuRI, IntAct; PMID 25416956, 32296183]; LOC102549828 [HuRI, IntAct; PMID 25416956, 29892012, 32296183]; LOC102555217 [HuRI, IntAct; PMID 25416956, 32296183]; LOC108348302 [HuRI, IntAct; PMID 25416956, 32296183]; LOC120100586 [HuRI, IntAct; PMID 25416956, 29892012, 32296183]; LOC134485747 [HuRI, IntAct; PMID 25416956, 32296183]; Lce1f [HuRI, IntAct; PMID 25416956, 29892012, 32296183]; Lce1g [HuRI, IntAct; PMID 25416956, 29892012, 32296183]; Lce3d [HuRI, IntAct; PMID 25416956, 32296183]; Lce3fl1 [HuRI, IntAct; PMID 25416956, 32296183]; M0R5X4 [HuRI, IntAct; PMID 25416956, 29892012, 32296183]; Mapkbp1 [HuRI, IntAct; PMID 25416956, 32296183]; Mxi1 [HuRI, IntAct; PMID 25416956, 32296183]; Nufip2 [HuRI, IntAct; PMID 25416956, 32296183]; Otx1 [HuRI, IntAct; PMID 25416956, 32296183]; Slc23a1 [HuRI, IntAct; PMID 25416956, 29892012]; Smcp [HuRI, IntAct; PMID 25416956, 32296183]; Stk16 [HuRI, IntAct; PMID 25416956, 32296183]; Thap7 [HuRI, IntAct; PMID 25416956, 32296183]; Tle5 [HuRI, InnateDB; PMID 25416956]; Tmod4 [HuRI, IntAct; PMID 25416956, 32296183]; Uxt [HuRI, IntAct; PMID 25416956, 32296183]; Wif1 [HuRI, IntAct; PMID 25416956, 32296183]; Zbtb24 [HuRI, IntAct; PMID 25416956, 32296183]; Zfp119bl [HuRI, IntAct; PMID 25416956, 32296183]
5. Binding partners, no direction known: Zfp433l [HuRI, IntAct; PMID 25416956, 32296183]; Zfp473 [HuRI, IntAct; PMID 25416956, 32296183]; Zscan21 [HuRI, IntAct; PMID 25416956, 32296183]